# Galactose metabolism - Orcinus orca (killer whale)
KEGG pathway oor00052
Organism: Orcinus orca (killer whale) (Eukaryotes > Animals > Mammals > Artiodactyla)
Derived from the reference map by orthology, which does not show that the pathway is active here.
Class: Metabolism > Carbohydrate metabolism

[Galactose degradation, Leloir pathway, galactose => alpha-D-glucose-1P (module M00632, complete in this genome)]
(1) D-Galactose <=> alpha-D-Galactose (R10619, EC 5.1.3.3). Catalysed by aldose 1-epimerase: GALM (101288205).
(2) alpha-D-Galactose => alpha-D-Galactose 1-phosphate. ATP + alpha-D-Galactose <=> ADP + alpha-D-Galactose 1-phosphate (R01092, EC 2.7.1.6). Catalysed by galactokinase: GALK1 (101273785).
(3) alpha-D-Galactose 1-phosphate + UDP-glucose <=> UDP-alpha-D-galactose + D-Glucose 1-phosphate. UDP-glucose + alpha-D-Galactose 1-phosphate <=> D-Glucose 1-phosphate + UDP-alpha-D-galactose (R00955, EC 2.7.7.12). Catalysed by UDPglucose--hexose-1-phosphate uridylyltransferase: GALT (101272112).
(4) UDP-alpha-D-galactose <=> UDP-glucose. UDP-glucose <=> UDP-alpha-D-galactose (R00291, EC 5.1.3.2). Catalysed by UDP-glucose 4-epimerase: GALE (101288549).

[Further reactions]
- D-Galactose <=> Galactitol. D-Galactose + NADH + H+ <=> Galactitol + NAD+ (R01093, EC 1.1.1.21). Catalysed by aldehyde reductase: AKR1B1 (101287897).
- D-Tagatose 6-phosphate <=> D-Tagatose 1,6-bisphosphate. D-Tagatose 6-phosphate + ATP <=> D-Tagatose 1,6-bisphosphate + ADP (R03236, EC 2.7.1.11). Catalysed by 6-phosphofructokinase 1: PFKM (101275606), PFKP (101282752), PFKL (101284216).
- D-Tagatose 6-phosphate <=> D-Tagatose 1,6-bisphosphate. CTP + D-Tagatose 6-phosphate <=> CDP + D-Tagatose 1,6-bisphosphate (R03237, EC 2.7.1.11). Catalysed by 6-phosphofructokinase 1: PFKM, PFKP, PFKL.
- D-Tagatose 6-phosphate <=> D-Tagatose 1,6-bisphosphate. UTP + D-Tagatose 6-phosphate <=> UDP + D-Tagatose 1,6-bisphosphate (R03238, EC 2.7.1.11). Catalysed by 6-phosphofructokinase 1: PFKM, PFKP, PFKL.
- D-Tagatose 6-phosphate <=> D-Tagatose 1,6-bisphosphate. ITP + D-Tagatose 6-phosphate <=> IDP + D-Tagatose 1,6-bisphosphate (R03239, EC 2.7.1.11). Catalysed by 6-phosphofructokinase 1: PFKM, PFKP, PFKL.
- D-Galactose <=> Galactitol. D-Galactose + NADPH + H+ <=> Galactitol + NADP+ (R01095, EC 1.1.1.21). Catalysed by aldehyde reductase: AKR1B1.
- UDP-alpha-D-galactose => Lactose. UDP-alpha-D-galactose + D-Glucose <=> UDP + Lactose (R00503, EC 2.4.1.22). Catalysed by alpha-lactalbumin: LALBA (101274354); beta-1,4-galactosyltransferase 1: B4GALT1 (101285364); beta-1,4-galactosyltransferase 2: B4GALT2 (101285582).
- Lactose => alpha-D-Glucose + D-Galactose. Lactose + H2O <=> alpha-D-Glucose + D-Galactose (R01678, EC 3.2.1.108, 3.2.1.23). Catalysed by lactase-phlorizin hydrolase: LCT (101270599); beta-galactosidase: GLB1 (101271955).
- alpha-D-Glucose <=> alpha-D-Glucose 6-phosphate. ATP + alpha-D-Glucose <=> ADP + alpha-D-Glucose 6-phosphate (R01786, EC 2.7.1.1, 2.7.1.2). Catalysed by hexokinase: HK1 (101271458), HKDC1 (101271708), HK2 (101278255), HK3 (101281461); glucokinase: GCK (101286839).
- alpha-D-Glucose 6-phosphate <=> alpha-D-Glucose. alpha-D-Glucose 6-phosphate + H2O <=> alpha-D-Glucose + Orthophosphate (R01788, EC 3.1.3.9). Catalysed by glucose-6-phosphatase: G6PC3 (101281224), G6PC2 (101283146), G6PC1 (101288353).
- alpha-D-Galactosyl-(1->3)-1D-myo-inositol <=> D-Galactose + myo-Inositol. alpha-D-Galactosyl-(1->3)-1D-myo-inositol + H2O <=> myo-Inositol + D-Galactose (R01194, EC 3.2.1.22). Catalysed by alpha-galactosidase: GLA (101282030).
- Raffinose => Sucrose. Raffinose + H2O <=> D-Galactose + Sucrose (R01103, EC 3.2.1.22). Catalysed by alpha-galactosidase: GLA.
- Sucrose => D-Glucose + D-Fructose. Sucrose + H2O <=> D-Fructose + D-Glucose (R00801, EC 3.2.1.10, 3.2.1.20, 3.2.1.48). Catalysed by sucrase-isomaltase: SI (101284967); maltase-glucoamylase: MGAM (101288403); lysosomal alpha-glucosidase: GAA (101288921); neutral alpha-glucosidase C: GANC (101285951).
- Melibiose => D-Galactose + D-Glucose. Melibiose + H2O <=> D-Galactose + D-Glucose (R01101, EC 3.2.1.22). Catalysed by alpha-galactosidase: GLA.
- Stachyose => D-Galactose + Raffinose. Stachyose + H2O <=> Raffinose + D-Galactose (R03634, EC 3.2.1.22). Catalysed by alpha-galactosidase: GLA.
- D-Gal alpha 1->6D-Gal alpha 1->6D-Glucose => Melibiose + D-Galactose. D-Gal alpha 1->6D-Gal alpha 1->6D-Glucose + H2O <=> D-Galactose + Melibiose (R05549, EC 3.2.1.22). Catalysed by alpha-galactosidase: GLA.
- D-Glucose 1-phosphate <=> UDP-glucose. UTP + D-Glucose 1-phosphate <=> Diphosphate + UDP-glucose (R00289, EC 2.7.7.9). Catalysed by UTP--glucose-1-phosphate uridylyltransferase: UGP2 (101287497).
- D-Glucose 1-phosphate <=> alpha-D-Glucose 6-phosphate (R00959, EC 5.4.2.2). Catalysed by phosphoglucomutase: PGM1 (101273982); phosphoglucomutase / phosphopentomutase: PGM2 (101279369).
- 3-beta-D-Galactosyl-sn-glycerol <=> Glycerol + D-Galactose. 3-beta-D-Galactosyl-sn-glycerol + H2O <=> D-Galactose + Glycerol (R01104, EC 3.2.1.22). Catalysed by alpha-galactosidase: GLA.
- Epimelibiose <=> D-Mannose + D-Galactose. Epimelibiose + H2O <=> D-Mannose + D-Galactose (R01329, EC 3.2.1.22). Catalysed by alpha-galactosidase: GLA.
- Melibiitol <=> D-Sorbitol + D-Galactose. Melibiitol + H2O <=> D-Sorbitol + D-Galactose (R02926, EC 3.2.1.22). Catalysed by alpha-galactosidase: GLA.

[Compounds on the reference map, across all species]
UDP-glucose; D-Glucose; UDP-alpha-D-galactose; D-Fructose 6-phosphate; Sucrose; D-Fructose; D-Glucose 1-phosphate; Glycerone phosphate; Glycerol; D-Glyceraldehyde 3-phosphate; D-Galactose; myo-Inositol; D-Mannose; Lactose; alpha-D-Glucose; alpha-D-Galactose 1-phosphate; Raffinose; D-Glyceraldehyde; alpha-D-Glucose 6-phosphate; D-Sorbitol; D-Tagatose; D-Galactonate; alpha-D-Galactose; D-Tagatose 6-phosphate; D-Galactose 6-phosphate; N-Acetyl-D-galactosamine; 2-Dehydro-3-deoxy-D-galactonate; alpha-D-Galactosyl-(1->3)-1D-myo-inositol; 2-Dehydro-3-deoxy-6-phospho-D-galactonate; Stachyose; Galactitol; D-Galactosamine; D-Galactono-1,5-lactone; D-Galactono-1,4-lactone; UDP-alpha-D-galactofuranose; D-Tagatose 1,6-bisphosphate; Lactose 6'-phosphate; Melibiitol; Epimelibiose; 3-beta-D-Galactosyl-sn-glycerol; Melibiose; D-Gal alpha 1->6D-Gal alpha 1->6D-Glucose; Galactan; Galactitol 1-phosphate; N-Acetyl-D-galactosamine 6-phosphate; D-Galactosamine 6-phosphate

[Modules complete in this genome]
- Galactose degradation, Leloir pathway, galactose => alpha-D-glucose-1P (M00632)
- UDP-Gal biosynthesis, Gal => UDP-Gal (M00554)

[Related pathways]
- Glycolysis / Gluconeogenesis; Pentose phosphate pathway; Pentose and glucuronate interconversions; Fructose and mannose metabolism; Amino sugar and nucleotide sugar metabolism
